# Protein homeostasis > ubiquitin-proteasome system > ubiquitin-fold protein conjugation > Cullin-based ubiquitylation complexes > SKP1-CUL1-FBX (SCF) E3 ubiquitin ligase complexes > F-BOX substrate adaptor activities > substrate adaptor (FBX)

Organism: Durio zibethinus
Source: MapMan bin assignment (PLAZA 5.0)

Genes assigned to this bin (93):
Duzib041G0040 Duzib041G0121 Duzib041G0499 Duzib052G1228 Duzib068G1250 Duzib068G1443 Duzib084G0050 Duzib084G0716 Duzib084G0959 Duzib084G1112 Duzib093G0298 Duzib093G0359 Duzib093G0816 Duzib093G0827 Duzib093G0829 Duzib093G1514 Duzib093G1881 Duzib106G0631 Duzib106G1051 Duzib106G1385 Duzib106G1914 Duzib116G0234 Duzib116G0512 Duzib116G0834 Duzib116G0945
Duzib128G0282 Duzib132G0146 Duzib132G0383 Duzib132G0895 Duzib133G0161 Duzib133G0367 Duzib133G0978 Duzib138G0506 Duzib138G0864 Duzib138G0995 Duzib138G1905 Duzib147G0099 Duzib147G0121 Duzib147G0216 Duzib147G0316 Duzib147G1106 Duzib147G1348 Duzib150G0616 Duzib151G0315 Duzib151G0437 Duzib151G0963 Duzib160G0394 Duzib160G0463 Duzib160G0608 Duzib168G0318
Duzib168G0432 Duzib168G0794 Duzib168G1203 Duzib168G1363 Duzib168G1449 Duzib168G1589 Duzib170G0084 Duzib170G0954 Duzib187G0856 Duzib192G0105 Duzib192G0121 Duzib192G0528 Duzib192G0692 Duzib205G0577 Duzib205G0695 Duzib205G1086 Duzib205G1984 Duzib211G0616 Duzib212G0784 Duzib212G0788 Duzib212G0937 Duzib213G0407 Duzib213G0721 Duzib235G0395 Duzib235G0500
Duzib235G1058 Duzib248G0120 Duzib251G0105 Duzib260G0007 Duzib264G0687 Duzib264G0923 Duzib264G1188 Duzib264G1203 Duzib268G0143 Duzib268G0341 Duzib268G0526 Duzib268G0983 Duzib268G1183 Duzib268G1516 Duzib268G1639 Duzib268G1653 Duzib268G1818 Duzib268G1877

Identifier: 19.2.2.8.1.4.3
Parent bin: Protein homeostasis > ubiquitin-proteasome system > ubiquitin-fold protein conjugation > Cullin-based ubiquitylation complexes > SKP1-CUL1-FBX (SCF) E3 ubiquitin ligase complexes > F-BOX substrate adaptor activities
